Porphyrin and chlorophyll metabolism in Marinobacter similis
Subsystem of KBase model GCF_000830985.1, a genome-scale metabolic model of Marinobacter similis. It holds 19 reactions and 7 genes.
The model file names no subsystems; reactions are grouped by the subsystem or pathway that their identifiers have in BiGG, VMH, KEGG or MetaCyc, so a group may be only a fragment of its pathway.

1. 5-aminolevulinate hydro-lyase (adding 5-aminolevulinate and cyclizing; porphobilinogen-forming) (rxn00029_c0), EC 4.2.1.24
   2 5-Aminolevulinate → 2 H2O + H+ + Porphobilinogen  (cytosol)
   Genes: AU14_RS07860
   KEGG R00036

2. porphobilinogen:(4-[2-carboxyethyl]-3-[carboxymethyl]pyrrol-2-yl)methyltransferase (hydrolysing) (rxn00060_c0), EC 2.5.1.61, 4.3.1.8
   H2O + 4 Porphobilinogen → 4 NH3 + Hydroxymethylbilane  (cytosol)
   KEGG R00084

3. Hydroxymethylbilane hydro-lyase(cyclizing) (rxn02264_c0), EC 4.2.1.75
   Hydroxymethylbilane → H2O + UroporphyrinogenIII  (cytosol)
   KEGG R03165

4. Uroporphyrinogen-III carboxy-lyase (rxn02288_c0), EC 4.1.1.37
   4 H+ + UroporphyrinogenIII → 4 CO2 + CoproporphyrinogenIII  (cytosol)
   KEGG R03197

5. coproporphyrinogen-III:S-adenosyl-L-methionine oxidoreductase(decarboxylating) (rxn04704_c0), EC 1.3.98.3, 1.3.99.22
   2 S-Adenosyl-L-methionine + CoproporphyrinogenIII ⇌ 2 CO2 + 2 L-Methionine + ProtoporphyrinogenIX + 2 5'-Deoxyadenosine  (cytosol)
   Genes: AU14_RS14675
   KEGG R06895

6. Protoporphyrinogen-IX:oxygen oxidoreductase (rxn02304_c0), EC 1.3.3.4
   3 O2 + 2 ProtoporphyrinogenIX → 6 H2O + 2 Protoporphyrin  (cytosol)
   KEGG R03222

7. protoheme ferro-lyase (protoporphyrin-forming) (rxn00224_c0), EC 4.99.1.1
   Protoporphyrin + Fe2+ ⇌ Heme + 2 H+  (cytosol)
   Genes: AU14_RS01600
   KEGG R00310

8. Coproporphyrinogen:oxygen oxidoreductase(decarboxylating) (rxn02303_c0), EC 1.3.3.3
   O2 + 2 H+ + CoproporphyrinogenIII → 2 H2O + 2 CO2 + ProtoporphyrinogenIX  (cytosol)
   KEGG R03220

9. cobyrinate:L-glutamine amido-ligase (ADP-forming) (rxn06979_c0), EC 6.3.5.11
   2 H2O + 2 ATP + 2 L-Glutamine + Cobyrinate ⇌ 2 ADP + 2 Phosphate + 2 L-Glutamate + 2 H+ + Cob(II)yrinate diamide  (cytosol)
   Genes: AU14_RS04295
   KEGG R05815

10. S-Adenosyl-L-methionine:uroporphyrin-III C-methyltransferase (rxn02056_c0), EC 4.99.1.4
   2 H+ + Siroheme ⇌ Sirohydrochlorin + Fe2+  (cytosol)
   Genes: AU14_RS01425
   KEGG R02864

11. Fe(II):oxygen oxidoreductase (rxn00056_c0), EC 1.16.3.1
   O2 + 4 H+ + 4 Fe2+ ⇌ 2 H2O + 4 fe3  (cytosol)
   Genes: AU14_RS08280
   KEGG R00078

12. L-glutamate-semialdehyde: NADP+ oxidoreductase(L-glutamyl-tRNA(Glu)-forming) (rxn06591_c0), EC 1.2.1.70
   NADPH + H+ + L-Glutamyl-tRNA-Glu ⇌ NADP + L-Glutamate1-semialdehyde + tRNA-Glu  (cytosol)
   Genes: AU14_RS08900
   KEGG R04109

13. S-Adenosyl-L-methionine:uroporphyrin-III C-methyltransferase (rxn02774_c0), EC 1.3.1.76
   NAD + Precorrin 2 → NADH + 2 H+ + Sirohydrochlorin  (cytosol)
   KEGG R03947

14. Nicotinate-nucleotide:dimethylbenzimidazole phospho-D-ribosyltransferase (rxn02897_c0), EC 2.4.2.21
   Nicotinate ribonucleotide + Dimethylbenzimidazole → H+ + Niacin + alpha-Ribazole 5'-phosphate  (cytosol)
   KEGG R04148

15. alpha-ribazole 5-phosphate phosphatase (rxn03150_c0), EC 3.1.3.73
   H2O + alpha-Ribazole 5'-phosphate → Phosphate + alpha-Ribazole  (cytosol)
   KEGG R04594

16. Adenosylcobalamin 5'-phosphate synthase (rxn03538_c0), EC 2.7.8.26
   alpha-Ribazole + Adenosylcobinamide-GDP → H+ + GMP + Calomide  (cytosol)
   KEGG R05223

17. ATP:cobinamide Cobeta-adenosyltransferase (rxn05029_c0), EC 2.5.1.17
   ATP + H+ + Cobinamide → Triphosphate + Adenosyl cobinamide  (cytosol)
   KEGG R07268

18. rxn04413 (rxn04413_c0), EC 2.7.1.156
   GTP + Adenosyl cobinamide → GDP + H+ + Adenosyl cobinamide phosphate  (cytosol)
   KEGG R06558

19. Adenosyl cobinamide phosphate guanyltransferase (rxn03537_c0), EC 2.7.7.62
   GTP + Adenosyl cobinamide phosphate → PPi + H+ + Adenosylcobinamide-GDP  (cytosol)
   KEGG R05222